Path2Models BMID000000142533: Terpenoid backbone biosynthesis
Organism: Gloeocapsa sp. PCC 7428
18 reactions and 12 genes.
The model assigns no subsystems; reactions are grouped by the KEGG pathway of their KEGG reaction, so a group may be only a fragment of its pathway. Arrows are two-way because the pipeline did not curate directions.

1. 1-Deoxy-D-xylulose-5-phosphate pyruvate-lyase (carboxylating) (MNXR1819_i), EC 2.2.1.7
   H(+) + pyruvate + D-glyceraldehyde 3-phosphate <=> CO(2) + 1-deoxy-D-xylulose 5-phosphate(2-)  (intracellular)
   Genes: Glo7428_0884

2. 1-Deoxy-D-xylulose-5-phosphate isomeroreductase (MNXR1818_i), EC 1.1.1.267
   H(+) + NADPH + 1-deoxy-D-xylulose 5-phosphate(2-) <=> 2-C-methyl-D-erythritol 4-phosphate(2-) + NADP(+)  (intracellular)
   Genes: Glo7428_1743

3. CTP: 2-C-Methyl-D-erythritol 4-phosphate cytidylyltransferase (MNXR3483_i), EC 2.7.7.60
   H(+) + diphosphate(3-) + 4-CDP-2-C-methyl-D-erythritol(2-) <=> H(+) + 2-C-methyl-D-erythritol 4-phosphate(2-) + CTP(3-)  (intracellular)
   Genes: Glo7428_3590

4. dimethyallyl diphosphate:NADP+ oxidoreductase (MNXR57608_i), EC 1.17.1.2
   Dimethylallyl diphosphate + H2O + NADP(+) <=> H(+) + NADPH + 1-hydroxy-2-methyl-2-(E)-butenyl 4-diphosphate  (intracellular)
   Genes: Glo7428_3895

5. (E)-4-hydroxy-3-methylbut-2-en-1-yl-diphosphate:oxidized ferredoxin oxidoreductase (hydrating) (MNXR57061_i), EC 1.17.7.1
   H(+) + 2-C-methyl-D-erythritol 2,4-cyclic diphosphate(2-) + 2 reduced ferredoxin <=> 2 oxidized ferredoxin + H2O + 1-hydroxy-2-methyl-2-(E)-butenyl 4-diphosphate  (intracellular)
   Genes: Glo7428_4666

6. R08210 (MNXR55241_i), EC 1.17.1.2
   Dimethylallyl diphosphate + H2O + NAD(+) <=> H(+) + NADH(2-) + 1-hydroxy-2-methyl-2-(E)-butenyl 4-diphosphate  (intracellular)
   Genes: Glo7428_3895

7. isopentenyl-diphosphate:NAD(P)+ oxidoreductase (MNXR57060_i), EC 1.17.1.2
   H2O + NADP(+) + Isopentenyl diphosphate <=> H(+) + NADPH + 1-hydroxy-2-methyl-2-(E)-butenyl 4-diphosphate  (intracellular)
   Genes: Glo7428_3895

8. isopentenyl-diphosphate:NAD+ oxidoreductase (MNXR55660_i), EC 1.17.1.2
   H2O + NAD(+) + Isopentenyl diphosphate <=> H(+) + NADH(2-) + 1-hydroxy-2-methyl-2-(E)-butenyl 4-diphosphate  (intracellular)
   Genes: Glo7428_3895

9. geranylgeranyl reductase (MNXR56321_i), EC 1.3.1.83
   H(+) + Geranylgeranyl diphosphate + 3 NADPH <=> 3 NADP(+) + Phytyl diphosphate  (intracellular)
   Genes: Glo7428_1539

10. ATP:4-(Cytidine 5'-diphospho)-2-C-methyl-D-erythritol 2-phosphotransferase (MNXR1102_i), EC 2.7.1.148
   H(+) + 4-CDP-2-C-methyl-D-erythritol 2-phosphate + ADP <=> 4-CDP-2-C-methyl-D-erythritol(2-) + ATP  (intracellular)
   Genes: Glo7428_2366

11. 2-Phospho-4-(cytidine 5'-diphospho)-2-C-methyl-D-erythritol CMP-lyase (cyclizing) (MNXR3474_i), EC 4.6.1.12
   4-CDP-2-C-methyl-D-erythritol 2-phosphate <=> 2-C-methyl-D-erythritol 2,4-cyclic diphosphate(2-) + CMP  (intracellular)
   Genes: Glo7428_1235

12. Isopentenyl-diphosphate delta3-delta2-isomerase (MNXR55657_i), EC 5.3.3.2
   Dimethylallyl diphosphate <=> Isopentenyl diphosphate  (intracellular)
   Genes: Glo7428_0204

13. GPPSYN-RXN (MNXR55238_i), EC 2.5.1.1, 2.5.1.10, 2.5.1.29
   Dimethylallyl diphosphate + Isopentenyl diphosphate <=> Geranyl diphosphate + diphosphate(3-)  (intracellular)
   Genes: Glo7428_1090

14. Geranyl-diphosphate:isopentenyl-diphosphate geranyltrans-transferase (MNXR55607_i), EC 2.5.1.1, 2.5.1.10, 2.5.1.29
   Geranyl diphosphate + Isopentenyl diphosphate <=> diphosphate(3-) + Farnesyl diphosphate  (intracellular)
   Genes: Glo7428_1090

15. (2E,6E)-farnesyl-diphosphate:isopentenyl-diphosphate cistransferase (adding 8 isopentenyl units) (MNXR55990_i), EC 2.5.1.31
   Farnesyl diphosphate + 8 Isopentenyl diphosphate <=> 8 diphosphate(3-) + Undecaprenyl diphosphate  (intracellular)
   Genes: Glo7428_2709

16. trans,trans-Farnesyl-diphosphate:isopentenyl-diphosphate farnesyltranstransferase (MNXR55435_i), EC 2.5.1.29
   Farnesyl diphosphate + Isopentenyl diphosphate <=> diphosphate(3-) + Geranylgeranyl diphosphate  (intracellular)
   Genes: Glo7428_1090

17. geranylgeranyl-diphosphate:isopentenyl-diphosphate transtransferase (adding 5 isopentenyl units) (MNXR57408_i), EC 2.5.1.85
   H(+) + Geranylgeranyl diphosphate + 5 Isopentenyl diphosphate <=> 5 diphosphate(3-) + Solanesyl diphosphate  (intracellular)
   Genes: Glo7428_0843

18. geranyl-diphosphate:isopentenyl-diphosphate transtransferase (adding 7 isopentenyl units) (MNXR57407_i), EC 2.5.1.84
   H(+) + Geranyl diphosphate + 7 Isopentenyl diphosphate <=> 7 diphosphate(3-) + Solanesyl diphosphate  (intracellular)
   Genes: Glo7428_0843